Regulon: Tp57577_TGAC_v2_gene37724 targets
Species: Trifolium pratense
Database: PlantRegMap
Method: promoter scan with the factor's binding motif, no further support

Genes with the motif in their promoter (767):
Tp57577_TGAC_v2_gene10071, Tp57577_TGAC_v2_gene10205, Tp57577_TGAC_v2_gene10254, Tp57577_TGAC_v2_gene10314, Tp57577_TGAC_v2_gene1066, Tp57577_TGAC_v2_gene10678, Tp57577_TGAC_v2_gene10679, Tp57577_TGAC_v2_gene10685, Tp57577_TGAC_v2_gene10767, Tp57577_TGAC_v2_gene1085, Tp57577_TGAC_v2_gene10888, Tp57577_TGAC_v2_gene11034, Tp57577_TGAC_v2_gene11038, Tp57577_TGAC_v2_gene11153, Tp57577_TGAC_v2_gene11302, Tp57577_TGAC_v2_gene11343, Tp57577_TGAC_v2_gene11352, Tp57577_TGAC_v2_gene11449, Tp57577_TGAC_v2_gene11487, Tp57577_TGAC_v2_gene11710, Tp57577_TGAC_v2_gene11780, Tp57577_TGAC_v2_gene11822, Tp57577_TGAC_v2_gene11915, Tp57577_TGAC_v2_gene11918, Tp57577_TGAC_v2_gene11940,
Tp57577_TGAC_v2_gene12014, Tp57577_TGAC_v2_gene12040, Tp57577_TGAC_v2_gene12131, Tp57577_TGAC_v2_gene12191, Tp57577_TGAC_v2_gene12292, Tp57577_TGAC_v2_gene12311, Tp57577_TGAC_v2_gene12364, Tp57577_TGAC_v2_gene12434, Tp57577_TGAC_v2_gene12444, Tp57577_TGAC_v2_gene12461, Tp57577_TGAC_v2_gene12580, Tp57577_TGAC_v2_gene12586, Tp57577_TGAC_v2_gene12664, Tp57577_TGAC_v2_gene12690, Tp57577_TGAC_v2_gene12792, Tp57577_TGAC_v2_gene12811, Tp57577_TGAC_v2_gene12822, Tp57577_TGAC_v2_gene1287, Tp57577_TGAC_v2_gene12878, Tp57577_TGAC_v2_gene12888, Tp57577_TGAC_v2_gene13021, Tp57577_TGAC_v2_gene13078, Tp57577_TGAC_v2_gene13083, Tp57577_TGAC_v2_gene13198, Tp57577_TGAC_v2_gene13234,
Tp57577_TGAC_v2_gene13269, Tp57577_TGAC_v2_gene13368, Tp57577_TGAC_v2_gene1339, Tp57577_TGAC_v2_gene13393, Tp57577_TGAC_v2_gene13403, Tp57577_TGAC_v2_gene135, Tp57577_TGAC_v2_gene13505, Tp57577_TGAC_v2_gene13541, Tp57577_TGAC_v2_gene13618, Tp57577_TGAC_v2_gene13694, Tp57577_TGAC_v2_gene13744, Tp57577_TGAC_v2_gene13753, Tp57577_TGAC_v2_gene1378, Tp57577_TGAC_v2_gene13819, Tp57577_TGAC_v2_gene1387, Tp57577_TGAC_v2_gene14006, Tp57577_TGAC_v2_gene14109, Tp57577_TGAC_v2_gene1420, Tp57577_TGAC_v2_gene14257, Tp57577_TGAC_v2_gene14269, Tp57577_TGAC_v2_gene14288, Tp57577_TGAC_v2_gene14323, Tp57577_TGAC_v2_gene1442, Tp57577_TGAC_v2_gene14525, Tp57577_TGAC_v2_gene14546,
Tp57577_TGAC_v2_gene14600, Tp57577_TGAC_v2_gene14697, Tp57577_TGAC_v2_gene14715, Tp57577_TGAC_v2_gene14836, Tp57577_TGAC_v2_gene14844, Tp57577_TGAC_v2_gene14919, Tp57577_TGAC_v2_gene14926, Tp57577_TGAC_v2_gene14948, Tp57577_TGAC_v2_gene14957, Tp57577_TGAC_v2_gene15014, Tp57577_TGAC_v2_gene15049, Tp57577_TGAC_v2_gene15058, Tp57577_TGAC_v2_gene15189, Tp57577_TGAC_v2_gene15344, Tp57577_TGAC_v2_gene15347, Tp57577_TGAC_v2_gene15392, Tp57577_TGAC_v2_gene15489, Tp57577_TGAC_v2_gene15497, Tp57577_TGAC_v2_gene15580, Tp57577_TGAC_v2_gene15587, Tp57577_TGAC_v2_gene15613, Tp57577_TGAC_v2_gene15705, Tp57577_TGAC_v2_gene15756, Tp57577_TGAC_v2_gene15761, Tp57577_TGAC_v2_gene15803,
Tp57577_TGAC_v2_gene15875, Tp57577_TGAC_v2_gene15960, Tp57577_TGAC_v2_gene16007, Tp57577_TGAC_v2_gene16088, Tp57577_TGAC_v2_gene16143, Tp57577_TGAC_v2_gene16255, Tp57577_TGAC_v2_gene16309, Tp57577_TGAC_v2_gene16495, Tp57577_TGAC_v2_gene16548, Tp57577_TGAC_v2_gene16564, Tp57577_TGAC_v2_gene16698, Tp57577_TGAC_v2_gene16724, Tp57577_TGAC_v2_gene16736, Tp57577_TGAC_v2_gene16745, Tp57577_TGAC_v2_gene16761, Tp57577_TGAC_v2_gene16920, Tp57577_TGAC_v2_gene16921, Tp57577_TGAC_v2_gene16925, Tp57577_TGAC_v2_gene1700, Tp57577_TGAC_v2_gene17062, Tp57577_TGAC_v2_gene17101, Tp57577_TGAC_v2_gene1713, Tp57577_TGAC_v2_gene17167, Tp57577_TGAC_v2_gene17194, Tp57577_TGAC_v2_gene17195,
Tp57577_TGAC_v2_gene17196, Tp57577_TGAC_v2_gene17336, Tp57577_TGAC_v2_gene17396, Tp57577_TGAC_v2_gene17400, Tp57577_TGAC_v2_gene17435, Tp57577_TGAC_v2_gene17469, Tp57577_TGAC_v2_gene17506, Tp57577_TGAC_v2_gene17566, Tp57577_TGAC_v2_gene17580, Tp57577_TGAC_v2_gene17665, Tp57577_TGAC_v2_gene17668, Tp57577_TGAC_v2_gene17710, Tp57577_TGAC_v2_gene17748, Tp57577_TGAC_v2_gene17762, Tp57577_TGAC_v2_gene17776, Tp57577_TGAC_v2_gene1783, Tp57577_TGAC_v2_gene17930, Tp57577_TGAC_v2_gene1814, Tp57577_TGAC_v2_gene18149, Tp57577_TGAC_v2_gene18183, Tp57577_TGAC_v2_gene18301, Tp57577_TGAC_v2_gene18311, Tp57577_TGAC_v2_gene18413, Tp57577_TGAC_v2_gene1848, Tp57577_TGAC_v2_gene18482,
Tp57577_TGAC_v2_gene18494, Tp57577_TGAC_v2_gene18549, Tp57577_TGAC_v2_gene18555, Tp57577_TGAC_v2_gene18589, Tp57577_TGAC_v2_gene18604, Tp57577_TGAC_v2_gene18697, Tp57577_TGAC_v2_gene18726, Tp57577_TGAC_v2_gene1880, Tp57577_TGAC_v2_gene18818, Tp57577_TGAC_v2_gene18832, Tp57577_TGAC_v2_gene18840, Tp57577_TGAC_v2_gene18854, Tp57577_TGAC_v2_gene18886, Tp57577_TGAC_v2_gene18914, Tp57577_TGAC_v2_gene18968, Tp57577_TGAC_v2_gene18978, Tp57577_TGAC_v2_gene1908, Tp57577_TGAC_v2_gene19114, Tp57577_TGAC_v2_gene19121, Tp57577_TGAC_v2_gene19198, Tp57577_TGAC_v2_gene1924, Tp57577_TGAC_v2_gene19253, Tp57577_TGAC_v2_gene19288, Tp57577_TGAC_v2_gene19338, Tp57577_TGAC_v2_gene19349,
Tp57577_TGAC_v2_gene19351, Tp57577_TGAC_v2_gene19435, Tp57577_TGAC_v2_gene19466, Tp57577_TGAC_v2_gene19478, Tp57577_TGAC_v2_gene19520, Tp57577_TGAC_v2_gene19528, Tp57577_TGAC_v2_gene19590, Tp57577_TGAC_v2_gene19614, Tp57577_TGAC_v2_gene1966, Tp57577_TGAC_v2_gene19710, Tp57577_TGAC_v2_gene19711, Tp57577_TGAC_v2_gene19728, Tp57577_TGAC_v2_gene19794, Tp57577_TGAC_v2_gene19796, Tp57577_TGAC_v2_gene19815, Tp57577_TGAC_v2_gene19830, Tp57577_TGAC_v2_gene19849, Tp57577_TGAC_v2_gene19863, Tp57577_TGAC_v2_gene19933, Tp57577_TGAC_v2_gene19942, Tp57577_TGAC_v2_gene19966, Tp57577_TGAC_v2_gene20029, Tp57577_TGAC_v2_gene20042, Tp57577_TGAC_v2_gene20060, Tp57577_TGAC_v2_gene20070,
Tp57577_TGAC_v2_gene20090, Tp57577_TGAC_v2_gene20092, Tp57577_TGAC_v2_gene20108, Tp57577_TGAC_v2_gene20125, Tp57577_TGAC_v2_gene20139, Tp57577_TGAC_v2_gene20150, Tp57577_TGAC_v2_gene20175, Tp57577_TGAC_v2_gene20196, Tp57577_TGAC_v2_gene20222, Tp57577_TGAC_v2_gene2023, Tp57577_TGAC_v2_gene20590, Tp57577_TGAC_v2_gene20649, Tp57577_TGAC_v2_gene20832, Tp57577_TGAC_v2_gene20946, Tp57577_TGAC_v2_gene2104, Tp57577_TGAC_v2_gene2105, Tp57577_TGAC_v2_gene21062, Tp57577_TGAC_v2_gene21073, Tp57577_TGAC_v2_gene2108, Tp57577_TGAC_v2_gene21081, Tp57577_TGAC_v2_gene21137, Tp57577_TGAC_v2_gene21192, Tp57577_TGAC_v2_gene21202, Tp57577_TGAC_v2_gene21249, Tp57577_TGAC_v2_gene21255,
Tp57577_TGAC_v2_gene21332, Tp57577_TGAC_v2_gene2136, Tp57577_TGAC_v2_gene21419, Tp57577_TGAC_v2_gene21434, Tp57577_TGAC_v2_gene21469, Tp57577_TGAC_v2_gene21535, Tp57577_TGAC_v2_gene21596, Tp57577_TGAC_v2_gene21599, Tp57577_TGAC_v2_gene21680, Tp57577_TGAC_v2_gene21691, Tp57577_TGAC_v2_gene21728, Tp57577_TGAC_v2_gene2175, Tp57577_TGAC_v2_gene21930, Tp57577_TGAC_v2_gene21934, Tp57577_TGAC_v2_gene21995, Tp57577_TGAC_v2_gene22119, Tp57577_TGAC_v2_gene22199, Tp57577_TGAC_v2_gene22204, Tp57577_TGAC_v2_gene22218, Tp57577_TGAC_v2_gene2224, Tp57577_TGAC_v2_gene22272, Tp57577_TGAC_v2_gene22299, Tp57577_TGAC_v2_gene22323, Tp57577_TGAC_v2_gene22436, Tp57577_TGAC_v2_gene22507,
Tp57577_TGAC_v2_gene22508, Tp57577_TGAC_v2_gene22517, Tp57577_TGAC_v2_gene22578, Tp57577_TGAC_v2_gene22580, Tp57577_TGAC_v2_gene2259, Tp57577_TGAC_v2_gene22769, Tp57577_TGAC_v2_gene22837, Tp57577_TGAC_v2_gene22896, Tp57577_TGAC_v2_gene2306, Tp57577_TGAC_v2_gene23074, Tp57577_TGAC_v2_gene23077, Tp57577_TGAC_v2_gene23141, Tp57577_TGAC_v2_gene23157, Tp57577_TGAC_v2_gene23213, Tp57577_TGAC_v2_gene23265, Tp57577_TGAC_v2_gene23281, Tp57577_TGAC_v2_gene2335, Tp57577_TGAC_v2_gene23404, Tp57577_TGAC_v2_gene23409, Tp57577_TGAC_v2_gene23411, Tp57577_TGAC_v2_gene23413, Tp57577_TGAC_v2_gene23465, Tp57577_TGAC_v2_gene23542, Tp57577_TGAC_v2_gene23572, Tp57577_TGAC_v2_gene23575,
Tp57577_TGAC_v2_gene23620, Tp57577_TGAC_v2_gene23650, Tp57577_TGAC_v2_gene23715, Tp57577_TGAC_v2_gene23796, Tp57577_TGAC_v2_gene2387, Tp57577_TGAC_v2_gene23885, Tp57577_TGAC_v2_gene23934, Tp57577_TGAC_v2_gene23935, Tp57577_TGAC_v2_gene23967, Tp57577_TGAC_v2_gene24005, Tp57577_TGAC_v2_gene24115, Tp57577_TGAC_v2_gene24145, Tp57577_TGAC_v2_gene24150, Tp57577_TGAC_v2_gene24163, Tp57577_TGAC_v2_gene24287, Tp57577_TGAC_v2_gene24292, Tp57577_TGAC_v2_gene24297, Tp57577_TGAC_v2_gene24387, Tp57577_TGAC_v2_gene24426, Tp57577_TGAC_v2_gene2444, Tp57577_TGAC_v2_gene24452, Tp57577_TGAC_v2_gene24558, Tp57577_TGAC_v2_gene24582, Tp57577_TGAC_v2_gene24590, Tp57577_TGAC_v2_gene24880,
Tp57577_TGAC_v2_gene24940, Tp57577_TGAC_v2_gene25032, Tp57577_TGAC_v2_gene25053, Tp57577_TGAC_v2_gene25062, Tp57577_TGAC_v2_gene25117, Tp57577_TGAC_v2_gene25178, Tp57577_TGAC_v2_gene25186, Tp57577_TGAC_v2_gene25196, Tp57577_TGAC_v2_gene25199, Tp57577_TGAC_v2_gene25233, Tp57577_TGAC_v2_gene2524, Tp57577_TGAC_v2_gene25291, Tp57577_TGAC_v2_gene25338, Tp57577_TGAC_v2_gene25363, Tp57577_TGAC_v2_gene25415, Tp57577_TGAC_v2_gene2548, Tp57577_TGAC_v2_gene25481, Tp57577_TGAC_v2_gene25585, Tp57577_TGAC_v2_gene25589, Tp57577_TGAC_v2_gene25590, Tp57577_TGAC_v2_gene25651, Tp57577_TGAC_v2_gene25722, Tp57577_TGAC_v2_gene25854, Tp57577_TGAC_v2_gene25857, Tp57577_TGAC_v2_gene25865,
Tp57577_TGAC_v2_gene25906, Tp57577_TGAC_v2_gene26010, Tp57577_TGAC_v2_gene26056, Tp57577_TGAC_v2_gene26084, Tp57577_TGAC_v2_gene26097, Tp57577_TGAC_v2_gene26120, Tp57577_TGAC_v2_gene26180, Tp57577_TGAC_v2_gene26190, Tp57577_TGAC_v2_gene26196, Tp57577_TGAC_v2_gene26365, Tp57577_TGAC_v2_gene26557, Tp57577_TGAC_v2_gene26677, Tp57577_TGAC_v2_gene26736, Tp57577_TGAC_v2_gene26814, Tp57577_TGAC_v2_gene26821, Tp57577_TGAC_v2_gene26834, Tp57577_TGAC_v2_gene26874, Tp57577_TGAC_v2_gene26876, Tp57577_TGAC_v2_gene2692, Tp57577_TGAC_v2_gene27007, Tp57577_TGAC_v2_gene27022, Tp57577_TGAC_v2_gene27033, Tp57577_TGAC_v2_gene27151, Tp57577_TGAC_v2_gene27163, Tp57577_TGAC_v2_gene27164,
Tp57577_TGAC_v2_gene27199, Tp57577_TGAC_v2_gene27281, Tp57577_TGAC_v2_gene27325, Tp57577_TGAC_v2_gene27326, Tp57577_TGAC_v2_gene27358, Tp57577_TGAC_v2_gene2743, Tp57577_TGAC_v2_gene27499, Tp57577_TGAC_v2_gene27549, Tp57577_TGAC_v2_gene27682, Tp57577_TGAC_v2_gene27731, Tp57577_TGAC_v2_gene2778, Tp57577_TGAC_v2_gene27793, Tp57577_TGAC_v2_gene27827, Tp57577_TGAC_v2_gene27835, Tp57577_TGAC_v2_gene27897, Tp57577_TGAC_v2_gene27922, Tp57577_TGAC_v2_gene27947, Tp57577_TGAC_v2_gene27948, Tp57577_TGAC_v2_gene28016, Tp57577_TGAC_v2_gene28018, Tp57577_TGAC_v2_gene28039, Tp57577_TGAC_v2_gene28171, Tp57577_TGAC_v2_gene28304, Tp57577_TGAC_v2_gene2837, Tp57577_TGAC_v2_gene28374,
Tp57577_TGAC_v2_gene28428, Tp57577_TGAC_v2_gene28436, Tp57577_TGAC_v2_gene28526, Tp57577_TGAC_v2_gene28541, Tp57577_TGAC_v2_gene28555, Tp57577_TGAC_v2_gene28559, Tp57577_TGAC_v2_gene28594, Tp57577_TGAC_v2_gene28612, Tp57577_TGAC_v2_gene28654, Tp57577_TGAC_v2_gene28703, Tp57577_TGAC_v2_gene28711, Tp57577_TGAC_v2_gene28725, Tp57577_TGAC_v2_gene28757, Tp57577_TGAC_v2_gene28794, Tp57577_TGAC_v2_gene28798, Tp57577_TGAC_v2_gene28836, Tp57577_TGAC_v2_gene28840, Tp57577_TGAC_v2_gene28899, Tp57577_TGAC_v2_gene28935, Tp57577_TGAC_v2_gene28942, Tp57577_TGAC_v2_gene28971, Tp57577_TGAC_v2_gene29085, Tp57577_TGAC_v2_gene2932, Tp57577_TGAC_v2_gene29333, Tp57577_TGAC_v2_gene29400,
Tp57577_TGAC_v2_gene29544, Tp57577_TGAC_v2_gene2962, Tp57577_TGAC_v2_gene29681, Tp57577_TGAC_v2_gene29830, Tp57577_TGAC_v2_gene29867, Tp57577_TGAC_v2_gene29885, Tp57577_TGAC_v2_gene30020, Tp57577_TGAC_v2_gene30037, Tp57577_TGAC_v2_gene30139, Tp57577_TGAC_v2_gene30151, Tp57577_TGAC_v2_gene30178, Tp57577_TGAC_v2_gene30200, Tp57577_TGAC_v2_gene30218, Tp57577_TGAC_v2_gene30229, Tp57577_TGAC_v2_gene30235, Tp57577_TGAC_v2_gene30422, Tp57577_TGAC_v2_gene30435, Tp57577_TGAC_v2_gene30461, Tp57577_TGAC_v2_gene30505, Tp57577_TGAC_v2_gene30614, Tp57577_TGAC_v2_gene30668, Tp57577_TGAC_v2_gene30678, Tp57577_TGAC_v2_gene30682, Tp57577_TGAC_v2_gene30696, Tp57577_TGAC_v2_gene30739,
Tp57577_TGAC_v2_gene30740, Tp57577_TGAC_v2_gene30825, Tp57577_TGAC_v2_gene30827, Tp57577_TGAC_v2_gene30907, Tp57577_TGAC_v2_gene30930, Tp57577_TGAC_v2_gene31026, Tp57577_TGAC_v2_gene31037, Tp57577_TGAC_v2_gene31041, Tp57577_TGAC_v2_gene31203, Tp57577_TGAC_v2_gene3122, Tp57577_TGAC_v2_gene31260, Tp57577_TGAC_v2_gene3129, Tp57577_TGAC_v2_gene31315, Tp57577_TGAC_v2_gene31347, Tp57577_TGAC_v2_gene31388, Tp57577_TGAC_v2_gene31428, Tp57577_TGAC_v2_gene31440, Tp57577_TGAC_v2_gene3145, Tp57577_TGAC_v2_gene31452, Tp57577_TGAC_v2_gene31497, Tp57577_TGAC_v2_gene3153, Tp57577_TGAC_v2_gene31626, Tp57577_TGAC_v2_gene31702, Tp57577_TGAC_v2_gene31772, Tp57577_TGAC_v2_gene31785,
Tp57577_TGAC_v2_gene31801, Tp57577_TGAC_v2_gene31892, Tp57577_TGAC_v2_gene31968, Tp57577_TGAC_v2_gene3200, Tp57577_TGAC_v2_gene32108, Tp57577_TGAC_v2_gene32116, Tp57577_TGAC_v2_gene32240, Tp57577_TGAC_v2_gene32291, Tp57577_TGAC_v2_gene32294, Tp57577_TGAC_v2_gene32295, Tp57577_TGAC_v2_gene32311, Tp57577_TGAC_v2_gene32366, Tp57577_TGAC_v2_gene32391, Tp57577_TGAC_v2_gene32441, Tp57577_TGAC_v2_gene32447, Tp57577_TGAC_v2_gene32466, Tp57577_TGAC_v2_gene32601, Tp57577_TGAC_v2_gene32649, Tp57577_TGAC_v2_gene32654, Tp57577_TGAC_v2_gene32658, Tp57577_TGAC_v2_gene32727, Tp57577_TGAC_v2_gene32745, Tp57577_TGAC_v2_gene32749, Tp57577_TGAC_v2_gene32839, Tp57577_TGAC_v2_gene32867,
Tp57577_TGAC_v2_gene32897, Tp57577_TGAC_v2_gene32932, Tp57577_TGAC_v2_gene32949, Tp57577_TGAC_v2_gene32953, Tp57577_TGAC_v2_gene3296, Tp57577_TGAC_v2_gene32963, Tp57577_TGAC_v2_gene33176, Tp57577_TGAC_v2_gene33240, Tp57577_TGAC_v2_gene33263, Tp57577_TGAC_v2_gene33354, Tp57577_TGAC_v2_gene33425, Tp57577_TGAC_v2_gene33470, Tp57577_TGAC_v2_gene33471, Tp57577_TGAC_v2_gene33619, Tp57577_TGAC_v2_gene3368, Tp57577_TGAC_v2_gene33709, Tp57577_TGAC_v2_gene33710, Tp57577_TGAC_v2_gene33838, Tp57577_TGAC_v2_gene33877, Tp57577_TGAC_v2_gene33882, Tp57577_TGAC_v2_gene33945, Tp57577_TGAC_v2_gene33984, Tp57577_TGAC_v2_gene34043, Tp57577_TGAC_v2_gene34058, Tp57577_TGAC_v2_gene34081,
Tp57577_TGAC_v2_gene3410, Tp57577_TGAC_v2_gene34103, Tp57577_TGAC_v2_gene34164, Tp57577_TGAC_v2_gene3417, Tp57577_TGAC_v2_gene34189, Tp57577_TGAC_v2_gene34209, Tp57577_TGAC_v2_gene34212, Tp57577_TGAC_v2_gene34216, Tp57577_TGAC_v2_gene34236, Tp57577_TGAC_v2_gene34334, Tp57577_TGAC_v2_gene34363, Tp57577_TGAC_v2_gene34372, Tp57577_TGAC_v2_gene34460, Tp57577_TGAC_v2_gene34472, Tp57577_TGAC_v2_gene34531, Tp57577_TGAC_v2_gene34566, Tp57577_TGAC_v2_gene34567, Tp57577_TGAC_v2_gene34586, Tp57577_TGAC_v2_gene34654, Tp57577_TGAC_v2_gene34667, Tp57577_TGAC_v2_gene34724, Tp57577_TGAC_v2_gene34787, Tp57577_TGAC_v2_gene34791, Tp57577_TGAC_v2_gene34842, Tp57577_TGAC_v2_gene34911,
Tp57577_TGAC_v2_gene34919, Tp57577_TGAC_v2_gene34935, Tp57577_TGAC_v2_gene35012, Tp57577_TGAC_v2_gene3506, Tp57577_TGAC_v2_gene35182, Tp57577_TGAC_v2_gene3528, Tp57577_TGAC_v2_gene35291, Tp57577_TGAC_v2_gene35304, Tp57577_TGAC_v2_gene35358, Tp57577_TGAC_v2_gene35405, Tp57577_TGAC_v2_gene35415, Tp57577_TGAC_v2_gene35542, Tp57577_TGAC_v2_gene35551, Tp57577_TGAC_v2_gene3556, Tp57577_TGAC_v2_gene35735, Tp57577_TGAC_v2_gene35744, Tp57577_TGAC_v2_gene35757, Tp57577_TGAC_v2_gene35772, Tp57577_TGAC_v2_gene35823, Tp57577_TGAC_v2_gene35885, Tp57577_TGAC_v2_gene35889, Tp57577_TGAC_v2_gene35910, Tp57577_TGAC_v2_gene35916, Tp57577_TGAC_v2_gene3608, Tp57577_TGAC_v2_gene36150,
Tp57577_TGAC_v2_gene36259, Tp57577_TGAC_v2_gene3635, Tp57577_TGAC_v2_gene36395, Tp57577_TGAC_v2_gene36552, Tp57577_TGAC_v2_gene36561, Tp57577_TGAC_v2_gene36578, Tp57577_TGAC_v2_gene36615, Tp57577_TGAC_v2_gene36626, Tp57577_TGAC_v2_gene36647, Tp57577_TGAC_v2_gene36660, Tp57577_TGAC_v2_gene36699, Tp57577_TGAC_v2_gene36761, Tp57577_TGAC_v2_gene36762, Tp57577_TGAC_v2_gene36865, Tp57577_TGAC_v2_gene36866, Tp57577_TGAC_v2_gene3688, Tp57577_TGAC_v2_gene36936, Tp57577_TGAC_v2_gene36946, Tp57577_TGAC_v2_gene36953, Tp57577_TGAC_v2_gene37009, Tp57577_TGAC_v2_gene37040, Tp57577_TGAC_v2_gene37060, Tp57577_TGAC_v2_gene37132, Tp57577_TGAC_v2_gene37141, Tp57577_TGAC_v2_gene37155,
Tp57577_TGAC_v2_gene37180, Tp57577_TGAC_v2_gene37368, Tp57577_TGAC_v2_gene37376, Tp57577_TGAC_v2_gene37421, Tp57577_TGAC_v2_gene37497, Tp57577_TGAC_v2_gene3752, Tp57577_TGAC_v2_gene37526, Tp57577_TGAC_v2_gene3764, Tp57577_TGAC_v2_gene37734, Tp57577_TGAC_v2_gene37773, Tp57577_TGAC_v2_gene37783, Tp57577_TGAC_v2_gene37818, Tp57577_TGAC_v2_gene37846, Tp57577_TGAC_v2_gene37853, Tp57577_TGAC_v2_gene37906, Tp57577_TGAC_v2_gene38007, Tp57577_TGAC_v2_gene38024, Tp57577_TGAC_v2_gene38217, Tp57577_TGAC_v2_gene38274, Tp57577_TGAC_v2_gene38330, Tp57577_TGAC_v2_gene38379, Tp57577_TGAC_v2_gene3838, Tp57577_TGAC_v2_gene38409, Tp57577_TGAC_v2_gene38413, Tp57577_TGAC_v2_gene38414,
Tp57577_TGAC_v2_gene38451, Tp57577_TGAC_v2_gene38482, Tp57577_TGAC_v2_gene38484, Tp57577_TGAC_v2_gene38503, Tp57577_TGAC_v2_gene38578, Tp57577_TGAC_v2_gene38684, Tp57577_TGAC_v2_gene38688, Tp57577_TGAC_v2_gene38700, Tp57577_TGAC_v2_gene38782, Tp57577_TGAC_v2_gene38865, Tp57577_TGAC_v2_gene38868, Tp57577_TGAC_v2_gene38920, Tp57577_TGAC_v2_gene38960, Tp57577_TGAC_v2_gene38984, Tp57577_TGAC_v2_gene38987, Tp57577_TGAC_v2_gene39006, Tp57577_TGAC_v2_gene39014, Tp57577_TGAC_v2_gene39045, Tp57577_TGAC_v2_gene39089, Tp57577_TGAC_v2_gene39090, Tp57577_TGAC_v2_gene3940, Tp57577_TGAC_v2_gene3941, Tp57577_TGAC_v2_gene39483, Tp57577_TGAC_v2_gene39484, Tp57577_TGAC_v2_gene39508,
Tp57577_TGAC_v2_gene39531, Tp57577_TGAC_v2_gene39954, Tp57577_TGAC_v2_gene40051, Tp57577_TGAC_v2_gene40055, Tp57577_TGAC_v2_gene40176, Tp57577_TGAC_v2_gene4040, Tp57577_TGAC_v2_gene40445, Tp57577_TGAC_v2_gene40603, Tp57577_TGAC_v2_gene40804, Tp57577_TGAC_v2_gene4081, Tp57577_TGAC_v2_gene40816, Tp57577_TGAC_v2_gene4111, Tp57577_TGAC_v2_gene4125, Tp57577_TGAC_v2_gene4159, Tp57577_TGAC_v2_gene4221, Tp57577_TGAC_v2_gene4270, Tp57577_TGAC_v2_gene4423, Tp57577_TGAC_v2_gene4428, Tp57577_TGAC_v2_gene4476, Tp57577_TGAC_v2_gene4499, Tp57577_TGAC_v2_gene4507, Tp57577_TGAC_v2_gene4514, Tp57577_TGAC_v2_gene455, Tp57577_TGAC_v2_gene4561, Tp57577_TGAC_v2_gene4800,
Tp57577_TGAC_v2_gene4836, Tp57577_TGAC_v2_gene4846, Tp57577_TGAC_v2_gene5082, Tp57577_TGAC_v2_gene5135, Tp57577_TGAC_v2_gene514, Tp57577_TGAC_v2_gene5167, Tp57577_TGAC_v2_gene5170, Tp57577_TGAC_v2_gene5195, Tp57577_TGAC_v2_gene5245, Tp57577_TGAC_v2_gene5308, Tp57577_TGAC_v2_gene5316, Tp57577_TGAC_v2_gene5320, Tp57577_TGAC_v2_gene5344, Tp57577_TGAC_v2_gene5595, Tp57577_TGAC_v2_gene5598, Tp57577_TGAC_v2_gene5622, Tp57577_TGAC_v2_gene5625, Tp57577_TGAC_v2_gene5727, Tp57577_TGAC_v2_gene579, Tp57577_TGAC_v2_gene5790, Tp57577_TGAC_v2_gene5791, Tp57577_TGAC_v2_gene5858, Tp57577_TGAC_v2_gene5863, Tp57577_TGAC_v2_gene5899, Tp57577_TGAC_v2_gene5919,
Tp57577_TGAC_v2_gene6038, Tp57577_TGAC_v2_gene6053, Tp57577_TGAC_v2_gene6072, Tp57577_TGAC_v2_gene6074, Tp57577_TGAC_v2_gene6109, Tp57577_TGAC_v2_gene611, Tp57577_TGAC_v2_gene6162, Tp57577_TGAC_v2_gene6175, Tp57577_TGAC_v2_gene6191, Tp57577_TGAC_v2_gene6193, Tp57577_TGAC_v2_gene6199, Tp57577_TGAC_v2_gene6225, Tp57577_TGAC_v2_gene6260, Tp57577_TGAC_v2_gene6296, Tp57577_TGAC_v2_gene6341, Tp57577_TGAC_v2_gene6397, Tp57577_TGAC_v2_gene6416, Tp57577_TGAC_v2_gene6419, Tp57577_TGAC_v2_gene6443, Tp57577_TGAC_v2_gene6548, Tp57577_TGAC_v2_gene6565, Tp57577_TGAC_v2_gene6581, Tp57577_TGAC_v2_gene6613, Tp57577_TGAC_v2_gene6706, Tp57577_TGAC_v2_gene6750,
Tp57577_TGAC_v2_gene6760, Tp57577_TGAC_v2_gene6873, Tp57577_TGAC_v2_gene6908, Tp57577_TGAC_v2_gene6916, Tp57577_TGAC_v2_gene6940, Tp57577_TGAC_v2_gene696, Tp57577_TGAC_v2_gene6961, Tp57577_TGAC_v2_gene6996, Tp57577_TGAC_v2_gene7017, Tp57577_TGAC_v2_gene7106, Tp57577_TGAC_v2_gene7137, Tp57577_TGAC_v2_gene7211, Tp57577_TGAC_v2_gene7223, Tp57577_TGAC_v2_gene7266, Tp57577_TGAC_v2_gene7353, Tp57577_TGAC_v2_gene7467, Tp57577_TGAC_v2_gene7597, Tp57577_TGAC_v2_gene768, Tp57577_TGAC_v2_gene7724, Tp57577_TGAC_v2_gene7744, Tp57577_TGAC_v2_gene7861, Tp57577_TGAC_v2_gene7926, Tp57577_TGAC_v2_gene8044, Tp57577_TGAC_v2_gene8072, Tp57577_TGAC_v2_gene8170,
Tp57577_TGAC_v2_gene8226, Tp57577_TGAC_v2_gene8233, Tp57577_TGAC_v2_gene8319, Tp57577_TGAC_v2_gene8329, Tp57577_TGAC_v2_gene8365, Tp57577_TGAC_v2_gene8368, Tp57577_TGAC_v2_gene8399, Tp57577_TGAC_v2_gene8534, Tp57577_TGAC_v2_gene8558, Tp57577_TGAC_v2_gene8560, Tp57577_TGAC_v2_gene8572, Tp57577_TGAC_v2_gene8609, Tp57577_TGAC_v2_gene8659, Tp57577_TGAC_v2_gene8667, Tp57577_TGAC_v2_gene8693, Tp57577_TGAC_v2_gene8759, Tp57577_TGAC_v2_gene8770, Tp57577_TGAC_v2_gene8907, Tp57577_TGAC_v2_gene9009, Tp57577_TGAC_v2_gene9077, Tp57577_TGAC_v2_gene9084, Tp57577_TGAC_v2_gene9098, Tp57577_TGAC_v2_gene9103, Tp57577_TGAC_v2_gene9108, Tp57577_TGAC_v2_gene9123,
Tp57577_TGAC_v2_gene9275, Tp57577_TGAC_v2_gene934, Tp57577_TGAC_v2_gene935, Tp57577_TGAC_v2_gene9353, Tp57577_TGAC_v2_gene9408, Tp57577_TGAC_v2_gene9419, Tp57577_TGAC_v2_gene9461, Tp57577_TGAC_v2_gene9478, Tp57577_TGAC_v2_gene948, Tp57577_TGAC_v2_gene9573, Tp57577_TGAC_v2_gene9623, Tp57577_TGAC_v2_gene9685, Tp57577_TGAC_v2_gene9687, Tp57577_TGAC_v2_gene9689, Tp57577_TGAC_v2_gene9711, Tp57577_TGAC_v2_gene9830, Tp57577_TGAC_v2_gene9852
